L-valine biosynthesis in Candidatus Weimeria bifida

Class: Amino-acid biosynthesis. Proteins placed by automatic annotation (unreviewed entries).

Sub-pathway: L-valine from pyruvate
Step 1 of 4: acetolactate synthase (EC 2.2.1.6). Genes: ilvN (FRC54_02105, A0A6N7IWV9), ilvB (FRC54_04545, A0A6N7IXZ3), ilvN (FRC54_10755, A0A6N7J1C0), ilvB (FRC54_10750, A0A6N7J307)
  2 pyruvate + H(+) = (2S)-2-acetolactate + CO2 [RHEA:25249]
Step 2 of 4: ketol-acid reductoisomerase (NADP(+)) (EC 1.1.1.86); ketol-acid reductoisomerase [NAD(P)(+)] (EC 1.1.1.383). Genes: ilvC (FRC54_02100, A0A6N7IYD3)
  (2R)-2,3-dihydroxy-3-methylbutanoate + NADP(+) = (2S)-2-acetolactate + NADPH + H(+) [RHEA:22068]
  (2R,3R)-2,3-dihydroxy-3-methylpentanoate + NADP(+) = (S)-2-ethyl-2-hydroxy-3-oxobutanoate + NADPH + H(+) [RHEA:13493]
Step 3 of 4: dihydroxy-acid dehydratase (EC 4.2.1.9). Genes: ilvD (FRC54_04550, A0A6N7IXX4)
  (2R)-2,3-dihydroxy-3-methylbutanoate = 3-methyl-2-oxobutanoate + H2O [RHEA:24809]
  (2R,3R)-2,3-dihydroxy-3-methylpentanoate = (S)-3-methyl-2-oxopentanoate + H2O [RHEA:27694]
Step 4 of 4: branched-chain-amino-acid transaminase (EC 2.6.1.42). Genes: FRC54_04845 (A0A6N7IYC7)
  L-valine + 2-oxoglutarate = 3-methyl-2-oxobutanoate + L-glutamate [RHEA:24813]
  L-isoleucine + 2-oxoglutarate = (S)-3-methyl-2-oxopentanoate + L-glutamate [RHEA:24801]
  L-leucine + 2-oxoglutarate = 4-methyl-2-oxopentanoate + L-glutamate [RHEA:18321]
